A KEGG organism pathway
Organism: Kaistella haifensis (Prokaryotes > Bacteria > Bacteroidota > Kaistella)
Genes are placed on KEGG's reference pathway by orthology. The organism may not use every step.

Reactions:
  3-Oxo-OPC8-CoA => OPC6-CoA. OPC6-CoA + Acetyl-CoA <=> CoA + 3-Oxo-OPC8-CoA (R07891, EC 2.3.1.16). Catalysed by acetyl-CoA acyltransferase: EG338_10590.
  3-Oxo-OPC6-CoA => OPC4-CoA. OPC4-CoA + Acetyl-CoA <=> CoA + 3-Oxo-OPC6-CoA (R07895, EC 2.3.1.16). Catalysed by acetyl-CoA acyltransferase: EG338_10590.
  3-Oxo-OPC4-CoA => (+)-7-Isojasmonic acid CoA. (+)-7-Isojasmonic acid CoA + Acetyl-CoA <=> CoA + 3-Oxo-OPC4-CoA (R07899, EC 2.3.1.16). Catalysed by acetyl-CoA acyltransferase: EG338_10590.

The pathway described above: alpha-Linolenic acid metabolism - Kaistella haifensis
KEGG pathway khi00592
Class: Metabolism > Lipid metabolism
